Acyl chain remodeling of DAG and TAG

Organism: Dictyostelium discoideum
Source: Reactome R-DDI-1482883; GO: acylglycerol acyl-chain remodeling (GO:0036155)

Inferred computationally, by protein orthology, from the curated human pathway; names of forms and residue numbers follow that pathway's proteins.

Parent pathway: Glycerophospholipid biosynthesis

Evidence (PubMed): 15364929

Steps, following the curated links (steps without a link are placed after those that make their inputs):

1. AWAT2 transfers acyl group from acyl-CoA to MAG, forming DAG
Equation: MAG [endoplasmic reticulum membrane] + Acyl-CoA [endoplasmic reticulum membrane] -> DAG [endoplasmic reticulum membrane] + CoA-SH [cytosol]
Catalysed by: dgat2(1-333) [endoplasmic reticulum membrane], 2-acylglycerol O-acyltransferase activity (EC 2.3.1.22)
Where:
  MAG = monoacylglycerol
  DAG = 1,2-diacyl-sn-glycerol
  CoA-SH = coenzyme A(4-)
Evidence (PubMed): 16106050, 15671038
Leads to: step 3

2. DGAT2L6,L7P transfer acyl group from acyl-CoA to DAG, forming TAG
Equation: DAG [endoplasmic reticulum membrane] + acyl-CoA [cytosol] -> TAG [endoplasmic reticulum membrane] + CoA-SH [cytosol]
Catalysed by: dgat2(1-337) [endoplasmic reticulum membrane], diacylglycerol O-acyltransferase activity (EC 2.3.1.20)
Where:
  TAG = triglyceride
Evidence (PubMed): 15671038

3. DAG is acylated to TAG by DGAT1/2
Equation: DAG [endoplasmic reticulum membrane] + acyl-CoA [cytosol] -> TAG [endoplasmic reticulum membrane] + CoA-SH [cytosol]
Catalysed by: DGAT1/2 [endoplasmic reticulum membrane], diacylglycerol O-acyltransferase activity (EC 2.3.1.20)
Where:
  DGAT1/2 = any of DGAT1 tetramer, DGAT2
  DGAT1 tetramer = complex of 4 DGAT1
Evidence (PubMed): 14521909, 9756920, 11481335

4. 2-MAG is hydrolyzed to fatty acid and glycerol by MGLL
Equation: 2-MAG [endoplasmic reticulum membrane] + H2O [cytosol] -> Glycerol [cytosol] + fatty acid [endoplasmic reticulum membrane]
Catalysed by: MGLL dimer [endoplasmic reticulum membrane], monoacylglycerol lipase activity (EC 3.1.1.23)
Where:
  2-MAG = 2-monoglyceride
  MGLL dimer = complex of 2 MGLL (DDB_G0269086)
Evidence (PubMed): 19962385, 18452279, 19957260, 15272052

Participating genes (3): DDB_G0269086, dgat1, dgat2